Complex: Predicted complex DHPS-SUSD4
Organism: Homo sapiens
Complex Portal accession: CPX-22892

Components:
DHPS (Deoxyhypusine synthase, UniProt P49366)
SUSD4 (Sushi domain-containing protein 4, UniProt Q5VX71)

hu.MAP: huMAP3_01869.1
Evidence: machine learning method evidence used in automatic assertion (ECO:0008004)